L-leucine biosynthesis in Chlamydomonas reinhardtii

Class: Amino-acid biosynthesis. Proteins placed by automatic annotation (unreviewed entries).

Sub-pathway: L-leucine from 3-methyl-2-oxobutanoate
Step 3 of 4: 3-isopropylmalate dehydrogenase (EC 1.1.1.85). Genes: CHLRE_07g325400v5 (A8I7N8)
  (2R,3S)-3-isopropylmalate + NAD(+) = 4-methyl-2-oxopentanoate + CO2 + NADH [RHEA:32271]

Not placed at a step:
Other members. Genes: CHLRE_01g004500v5 (A8JG03)
